Pyruvate fermentation to lactate in Microbacterium mangrovi

Class: Fermentation. Proteins placed by automatic annotation (unreviewed entries).

Sub-pathway: (S)-lactate from pyruvate
Step 1 of 1: L-lactate dehydrogenase (EC 1.1.1.27). Genes: ldh (LK09_01145, A0A0B2A8R8)
  (S)-lactate + NAD(+) = pyruvate + NADH + H(+) [RHEA:23444]
